# Vesicle trafficking > exocytic trafficking > Exocyst complex > component SEC8

Organism: Phyllostachys edulis
Source: MapMan bin assignment (PLAZA 5.0)

Genes assigned to this bin (2):
- PH02Gene07839
- PH02Gene28223

Identifier: 22.5.1.5
Parent bin: Vesicle trafficking > exocytic trafficking > Exocyst complex
